Pentose phosphate pathway in Candidatus Erwinia dacicola

Class: Carbohydrate degradation. Proteins placed by automatic annotation (unreviewed entries).

Sub-pathway: D-ribose 5-phosphate from D-ribulose 5-phosphate (non-oxidative stage)
Step 1 of 1: ribose-5-phosphate isomerase (EC 5.3.1.6). Genes: rpiA (ACZ87_00789, A0A1E7Z3R5)
  aldehydo-D-ribose 5-phosphate = D-ribulose 5-phosphate [RHEA:14657]

Sub-pathway: D-glyceraldehyde 3-phosphate and beta-D-fructose 6-phosphate from D-ribose 5-phosphate and D-xylulose 5-phosphate (non-oxidative stage)
Step 2 of 3: transaldolase (EC 2.2.1.2). Genes: tal (ACZ87_03271, A0A1E7Z017)
  D-sedoheptulose 7-phosphate + D-glyceraldehyde 3-phosphate = D-erythrose 4-phosphate + beta-D-fructose 6-phosphate [RHEA:17053]

Sub-pathway: D-ribulose 5-phosphate from D-glucose 6-phosphate (oxidative stage)
Step 1 of 3: glucose-6-phosphate dehydrogenase (NADP(+)) (EC 1.1.1.49); glucose-6-phosphate dehydrogenase [NAD(P)(+)] (EC 1.1.1.363). Genes: zwf (ACZ87_02417, A0A1E7Z181)
  D-glucose 6-phosphate + NADP(+) = 6-phospho-D-glucono-1,5-lactone + NADPH + H(+) [RHEA:15841]
Step 2 of 3: 6-phosphogluconolactonase (EC 3.1.1.31). Genes: pgl (ACZ87_02825, A0A1E7Z4W9)
  6-phospho-D-glucono-1,5-lactone + H2O = 6-phospho-D-gluconate + H(+) [RHEA:12556]
Step 3 of 3: phosphogluconate dehydrogenase (NADP(+)-dependent, decarboxylating) (EC 1.1.1.44). Genes: gnd (ACZ87_00773, A0A1E7YUT3)
  6-phospho-D-gluconate + NADP(+) = D-ribulose 5-phosphate + CO2 + NADPH [RHEA:10116]
